Path2Models BMID000000141850: Lipopolysaccharide biosynthesis
Organism: Pseudomonas syringae pv. phaseolicola (strain 1448A / Race 6)
18 reactions and 15 genes.
The model assigns no subsystems; reactions are grouped by the KEGG pathway of their KEGG reaction, so a group may be only a fragment of its pathway. Arrows are two-way because the pipeline did not curate directions.

- sedoheptulose 7-phosphate(2-) ⇌ D-glycero-beta-D-manno-heptose 7-phosphate in the intracellular. D-glycero-beta-D-manno-heptose-7-phosphate aldose-ketose-isomerase (EC 5.3.1.28), encoded by PSPPH_4121.
- H(+) + D-glycero-beta-D-manno-heptose 1,7-bisphosphate + ADP ⇌ D-glycero-beta-D-manno-heptose 7-phosphate + ATP in the intracellular. ATP:D-glycero-beta-D-manno-heptose 7-phosphate 1-phosphotransferase (EC 2.7.1.167), encoded by PSPPH_0528.
- D-glycero-beta-D-manno-heptose 1,7-bisphosphate + H2O ⇌ D-glycero-beta-D-manno-heptose 1-phosphate + phosphate in the intracellular. D-glycero-beta-D-manno-heptose 1,7-bisphosphate 7-phosphohydrolase (EC 3.1.3.82), encoded by PSPPH_0010.
- H(+) + D-glycero-beta-D-manno-heptose 1-phosphate + ATP ⇌ diphosphate(3-) + ADP-D-glycero-D-manno-heptose(2-) in the intracellular. ATP:D-glycero-beta-D-manno-heptose 1-phosphate adenylyltransferase (EC 2.7.7.70), encoded by PSPPH_0528.
- H(+) + diphosphate(3-) + CMP-3-deoxy-D-manno-octulosonate ⇌ CTP(3-) + 3-deoxy-D-manno-octulosonate in the intracellular. CTP:3-deoxy-D-manno-octulosonate cytidylyltransferase (EC 2.7.7.38), encoded by PSPPH_1630.
- phosphate + 3-deoxy-D-manno-octulosonate ⇌ 8-phosphonato-3-deoxy-D-manno-oct-2-ulosonate(3-) + H2O in the intracellular. 3-Deoxy-D-manno-octulosonate-8-phosphate 8-phosphohydrolase (EC 3.1.3.45), encoded by PSPPH_4147.
- D-arabinose 5-phosphate + H2O + phosphoenolpyruvate ⇌ 8-phosphonato-3-deoxy-D-manno-oct-2-ulosonate(3-) + phosphate in the intracellular. phosphoenolpyruvate:D-arabinose-5-phosphate C-(1-carboxyvinyl)transferase (phosphate-hydrolysing, 2-carboxy-2-oxoethyl-forming) (EC 2.5.1.55, 4.1.2.16), encoded by PSPPH_3821.
- (KDO)2-(lauroyl)-lipid IVA + holo-[acyl-carrier protein] ⇌ a dodecanoyl-[acp] + (KDO)2-lipid IVA in the intracellular. R05146 (EC 2.3.1.-), encoded by PSPPH_0014 or PSPPH_1607.
- H(+) + CMP + (KDO)2-lipid IVA ⇌ (KDO)-lipid IVA + CMP-3-deoxy-D-manno-octulosonate in the intracellular. CMP-3-deoxy-D-manno-oct-2-ulosonate:(KDO)-lipid IVA 3-deoxy-D-manno-oct-2-ulosonate transferase (EC 2.4.99.13), encoded by PSPPH_0533.
- H(+) + (KDO)-lipid IVA + CMP ⇌ lipid IVA(4-) + CMP-3-deoxy-D-manno-octulosonate in the intracellular. CMP-3-deoxy-D-manno-oct-2-ulosonate:lipid IVA 3-deoxy-D-manno-oct-2-ulosonate transferase (EC 2.4.99.12), encoded by PSPPH_0533.
- H(+) + lipid IVA(4-) + ADP ⇌ lipid A disaccharide + ATP in the intracellular. ATP:2,3,2',3'-tetrakis(3-hydroxytetradecanoyl)-D-glucosaminyl-beta-D-1,6-glucosaminyl-alpha-phosphate 4-O'-phosphotransferase (EC 2.7.1.130), encoded by PSPPH_1628.
- H(+) + lipid A disaccharide + UDP ⇌ UDP-2,3-bis(3-hydroxytetradecanoyl)-D-glucosamine(2-) + lipid X(2-) in the intracellular. UDP-2,3-bis(3-hydroxytetradecanoyl)glucosamine:2,3-bis-(3-hydroxytetradecanoyl)-alpha-D-glucosaminyl-1-phosphate 2,3-bis(3-hydroxytetradecanoyl)-glucosaminyltransferase (EC 2.4.1.182), encoded by PSPPH_3827.
- 2 H(+) + lipid X(2-) + UMP(2-) ⇌ UDP-2,3-bis(3-hydroxytetradecanoyl)-D-glucosamine(2-) + H2O in the intracellular. UDP-2,3-bis[(3R)-3-hydroxymyristoyl]-alpha-D-glucosamine 2,3-bis[(3R)-3-hydroxymyristoyl]-beta-D-glucosaminyl 1-phosphate phosphohydrolase (EC 3.6.1.54), encoded by PSPPH_1676.
- UDP-2,3-bis(3-hydroxytetradecanoyl)-D-glucosamine(2-) + holo-[acyl-carrier protein] ⇌ (3R)-3-Hydroxytetradecanoyl-[acyl-carrier protein] + UDP-3-O-[(3R)-3-hydroxytetradecanoyl]-D-glucosamine(1-) in the intracellular. (3R)-3-hydroxymyristoyl-[acyl-carrier protein]:UDP-3-O-[(3R)-3-hydroxymyristoyl]-alpha-D-glucosamine N-acetyltransferase (EC 2.3.1.191), encoded by PSPPH_3830.
- UDP-3-O-[(3R)-3-hydroxytetradecanoyl]-N-acetyl-alpha-D-glucosamine + holo-[acyl-carrier protein] ⇌ (3R)-3-Hydroxytetradecanoyl-[acyl-carrier protein] + UDP-N-acetyl-alpha-D-glucosamine(2-) in the intracellular. (R)-3-Hydroxytetradecanoly-[acyl-carrier-protein]:UDP-N-acetyl-glucosamine 3-O-(3-hydroxytetradecanoyl)transferase (EC 2.3.1.129), encoded by PSPPH_3828.
- H2O + UDP-3-O-[(3R)-3-hydroxytetradecanoyl]-N-acetyl-alpha-D-glucosamine ⇌ UDP-3-O-[(3R)-3-hydroxytetradecanoyl]-D-glucosamine(1-) + acetate in the intracellular. UDP-3-O-[(3R)-3-hydroxymyristoyl]-N-acetylglucosamine amidohydrolase (EC 3.5.1.108), encoded by PSPPH_4102.
- H2O + D-glycero-alpha-D-manno-heptose 1,7-bisphosphate ⇌ D-glycero-alpha-D-manno-heptose 1-phosphate + phosphate in the intracellular. D-glycero-alpha-D-manno-heptose 1,7-bisphosphate 7-phosphohydrolase (EC 3.1.3.83), encoded by PSPPH_0010.
- sedoheptulose 7-phosphate(2-) ⇌ D-glycero-alpha-D-manno-heptose 7-phosphate in the intracellular. D-glycero-alpha-D-manno-heptose 7-phosphate aldose-ketose-isomerase (EC 5.3.1.28), encoded by PSPPH_4121.

Genes: PSPPH_1630, PSPPH_4147, PSPPH_1628, PSPPH_3827, PSPPH_4121, PSPPH_0010, PSPPH_0528, PSPPH_0014, PSPPH_1607, PSPPH_0533, PSPPH_1676, PSPPH_3821, PSPPH_3830, PSPPH_4102, PSPPH_3828